CMP-3-deoxy-D-manno-octulosonate biosynthesis in Ochrobactrum soli

Class: Nucleotide-sugar biosynthesis. Proteins placed by automatic annotation (unreviewed entries).

Sub-pathway: CMP-3-deoxy-D-manno-octulosonate from 3-deoxy-D-manno-octulosonate and CTP
Step 1 of 1: 3-deoxy-manno-octulosonate cytidylyltransferase (EC 2.7.7.38). Genes: kdsB (HKX02_02195, A0A849KMG5)
  3-deoxy-alpha-D-manno-oct-2-ulosonate + CTP = CMP-3-deoxy-beta-D-manno-octulosonate + diphosphate [RHEA:23448]
